Organism: Eucalyptus grandis
Source: MapMan bin assignment (PLAZA 5.0)

TFIIa basal factor heterodimer (2):
- LOC104422474 (transcription initiation factor IIA large subunit)
- LOC104448037 (transcription initiation factor IIA subunit 2)

Basal factor (2):
- LOC104418814 (transcription initiation factor IIB-2)
- LOC104444836 (transcription initiation factor IIB-2)

TFIIe basal factor heterodimer (4):
LOC104421424 Eucgr.L03418 LOC104441779 Eucgr.J02343

TFIIf basal factor heterodimer (3):
- LOC104445649 (transcription initiation factor IIF subunit alpha)
- LOC104454199 (general transcription factor IIF subunit 2)
- LOC104448976 (transcription initiation factor IIF subunit beta)

TFIIh basal factor complex (13):
Eucgr.B01941, Eucgr.E03323, Eucgr.L01546, LOC104421682, LOC104422047, LOC104425813, LOC104426669, LOC104429702, LOC104432304, LOC104443736, LOC104443830, LOC104445290, LOC104453007

TATA box-binding protein (TBP) regulation (4):
LOC104421251 LOC104421439 LOC104441303 LOC104454511

SNAP snRNA factor complex (3):
LOC104436825, LOC104441192, LOC104422048

MapMan bin: RNA biosynthesis > RNA polymerase II-dependent transcription > transcription initiation
Identifier: 15.3.3
Parent bin: RNA biosynthesis > RNA polymerase II-dependent transcription
Child terms with annotated genes: RNA biosynthesis > RNA polymerase II-dependent transcription > transcription initiation > TFIIa basal transcription factor heterodimer (2); RNA biosynthesis > RNA polymerase II-dependent transcription > transcription initiation > basal transcription factor (TFIIb) (2); RNA biosynthesis > RNA polymerase II-dependent transcription > transcription initiation > TFIIe basal transcription factor heterodimer (4); RNA biosynthesis > RNA polymerase II-dependent transcription > transcription initiation > TFIIf basal transcription factor heterodimer (3); RNA biosynthesis > RNA polymerase II-dependent transcription > transcription initiation > TFIIh basal transcription factor complex (13); RNA biosynthesis > RNA polymerase II-dependent transcription > transcription initiation > TATA box-binding protein (TBP) regulation (4); RNA biosynthesis > RNA polymerase II-dependent transcription > transcription initiation > SNAP snRNA transcription factor complex (3)
